Organism: Alkalimonas amylolytica. Proteins placed by automatic annotation (unreviewed entries).

Sub-pathway: L-seryl-tRNA(Sec) from L-serine and tRNA(Sec)
Step 1 of 1: serine--tRNA ligase (EC 6.1.1.11). Genes: serS (SAMN04488051_102341, A0A1H3ZSL2)
  tRNA(Sec) + L-serine + ATP = L-seryl-tRNA(Sec) + AMP + diphosphate + H(+) [RHEA:42580]
  tRNA(Ser) + L-serine + ATP = L-seryl-tRNA(Ser) + AMP + diphosphate + H(+) [RHEA:12292]

Pathway: selenocysteinyl-tRNA(Sec) biosynthesis (aminoacyl-trna biosynthesis) in Alkalimonas amylolytica.
